A KEGG organism pathway
Organism: Dokdonia donghaensis (Prokaryotes > Bacteria > Bacteroidota > Dokdonia)
Genes are placed on KEGG's reference pathway by orthology. The organism may not use every step.

[Genes]
  tagO (I597_2178): putative undecaprenyl-phosphate N-acetylglucosaminyl 1-phosphate transferase [K02851; EC 2.7.8.33, 2.7.8.35]

The pathway described above: O-Antigen repeat unit biosynthesis - Dokdonia donghaensis
KEGG pathway ddo00542
Class: Metabolism > Glycan biosynthesis and metabolism
